Protoporphyrin-IX biosynthesis in Geobacillus thermopakistaniensis

Class: Porphyrin-containing compound metabolism. Proteins placed by automatic annotation (unreviewed entries).

Sub-pathway: 5-aminolevulinate from L-glutamyl-tRNA(Glu)
Step 1 of 2: glutamyl-tRNA reductase (EC 1.2.1.70). Genes: hemA (T260_03680, A0A7U9P7E7)
  (S)-4-amino-5-oxopentanoate + tRNA(Glu) + NADP(+) = L-glutamyl-tRNA(Glu) + NADPH + H(+) [RHEA:12344]
Step 2 of 2: glutamate-1-semialdehyde 2,1-aminomutase (EC 5.4.3.8). Genes: hemL (T260_12095, A0A7U9P5V2), hemL (T260_03705, A0A7U9P7E8)
  (S)-4-amino-5-oxopentanoate = 5-aminolevulinate [RHEA:14265]

Sub-pathway: coproporphyrinogen-III from 5-aminolevulinate
Step 1 of 4: porphobilinogen synthase (EC 4.2.1.24). Genes: T260_03700 (A0A7U9P8F5)
  2 5-aminolevulinate = porphobilinogen + 2 H2O + H(+) [RHEA:24064]
Step 3 of 4: uroporphyrinogen-III synthase (EC 4.2.1.75). Genes: T260_03695 (A0A7U9P7B0)
  hydroxymethylbilane = uroporphyrinogen III + H2O [RHEA:18965]
Step 4 of 4: uroporphyrinogen decarboxylase (EC 4.1.1.37). Genes: hemE (T260_07940, A0A7U9P6J9)
  uroporphyrinogen III + 4 H(+) = coproporphyrinogen III + 4 CO2 [RHEA:19865]
